Organism: Chara braunii
Source: MapMan bin assignment (PLAZA 5.0)

Component (1):
CBR_g57013

Component (1):
CBR_g50021

Component (1):
CBR_g26439

MapMan bin: RNA processing > RNA modification > tRNA methylation > TRM7-TRM732/TRM734 tRNA cytidine/guanosine-methyltransferase complex
Identifier: 16.5.7.2
Parent bin: RNA processing > RNA modification > tRNA methylation
Child terms with annotated genes: RNA processing > RNA modification > tRNA methylation > TRM7-TRM732/TRM734 tRNA cytidine/guanosine-methyltransferase complex > component TRM7 (1); RNA processing > RNA modification > tRNA methylation > TRM7-TRM732/TRM734 tRNA cytidine/guanosine-methyltransferase complex > component TRM732 (1); RNA processing > RNA modification > tRNA methylation > TRM7-TRM732/TRM734 tRNA cytidine/guanosine-methyltransferase complex > component TRM734 (1)
